EMBL GEMs Deinococcus reticulitermitis CGMCC 1 10218: Cell Envelope Biosynthesis
Organism: Deinococcus reticulitermitis CGMCC 1 10218
109 reactions and 42 genes.
The model file names no subsystems; reactions are grouped by the subsystem or pathway that their identifiers have in BiGG, VMH, KEGG or MetaCyc, so a group may be only a fragment of its pathway.

reaction | equation | compartment | EC | gene rule | PMID
3OAR40: 3-oxoacyl-[acyl-carrier-protein] reductase (n-C4:0) | Acetoacetyl-ACP + H+ + Nicotinamide adenine dinucleotide phosphate - reduced ⇌ (3R)-3-Hydroxyacyl-[acyl-carrier protein] + Nicotinamide adenine dinucleotide phosphate | cytosol | 1.1.1.100 | WP_092264126.1 or WP_092264734.1 or WP_092265739.1 | -
3HAD40: 3-hydroxyacyl-[acyl-carrier-protein] dehydratase (n-C4:0) | (3R)-3-Hydroxyacyl-[acyl-carrier protein] → But-2-enoyl-[acyl-carrier protein] + H2O | cytosol | 4.2.1.58 | WP_092262906.1 | -
EAR40y: Enoyl-[acyl-carrier-protein] reductase (NADPH) (n-C4:0) | But-2-enoyl-[acyl-carrier protein] + H+ + Nicotinamide adenine dinucleotide phosphate - reduced → Butyryl-ACP (n-C4:0ACP) + Nicotinamide adenine dinucleotide phosphate | cytosol | 2.3.1.86 | WP_092264109.1 | -
3OAS60: 3-oxoacyl-[acyl-carrier-protein] synthase (n-C6:0) | Butyryl-ACP (n-C4:0ACP) + H+ + Malonyl-[acyl-carrier protein] → 3-Oxohexanoyl-[acyl-carrier protein] + Acyl carrier protein + CO2 | cytosol | 2.3.1.86 | WP_092264124.1 or WP_092264128.1 | -
3OAR60: 3-oxoacyl-[acyl-carrier-protein] reductase (n-C6:0) | 3-Oxohexanoyl-[acyl-carrier protein] + H+ + Nicotinamide adenine dinucleotide phosphate - reduced ⇌ (R)-3-Hydroxyhexanoyl-[acyl-carrier protein] + Nicotinamide adenine dinucleotide phosphate | cytosol | 2.3.1.86 | WP_092264126.1 or WP_092264734.1 or WP_092265739.1 | -
3HAD60: 3-hydroxyacyl-[acyl-carrier-protein] dehydratase (n-C6:0) | (R)-3-Hydroxyhexanoyl-[acyl-carrier protein] → H2O + Trans-Hex-2-enoyl-[acyl-carrier protein] | cytosol | 4.2.1.59 | WP_092262906.1 | -
EAR60y: Enoyl-[acyl-carrier-protein] reductase (NADPH) (n-C6:0) | H+ + Nicotinamide adenine dinucleotide phosphate - reduced + Trans-Hex-2-enoyl-[acyl-carrier protein] → Hexanoyl-ACP (n-C6:0ACP) + Nicotinamide adenine dinucleotide phosphate | cytosol | 2.3.1.86 | WP_092264109.1 | -
3OAS80: 3-oxoacyl-[acyl-carrier-protein] synthase (n-C8:0) | H+ + Hexanoyl-ACP (n-C6:0ACP) + Malonyl-[acyl-carrier protein] → 3-Oxooctanoyl-[acyl-carrier protein] + Acyl carrier protein + CO2 | cytosol | 2.3.1.86 | WP_092264124.1 or WP_092264128.1 | -
3OAR80: 3-oxoacyl-[acyl-carrier-protein] reductase (n-C8:0) | 3-Oxooctanoyl-[acyl-carrier protein] + H+ + Nicotinamide adenine dinucleotide phosphate - reduced ⇌ (R)-3-Hydroxyoctanoyl-[acyl-carrier protein] + Nicotinamide adenine dinucleotide phosphate | cytosol | 2.3.1.86 | WP_092264126.1 or WP_092264734.1 or WP_092265739.1 | -
3HAD80: 3-hydroxyacyl-[acyl-carrier-protein] dehydratase (n-C8:0) | (R)-3-Hydroxyoctanoyl-[acyl-carrier protein] → H2O + Trans-Oct-2-enoyl-[acyl-carrier protein] | cytosol | 4.2.1.59 | WP_092262906.1 | -
EAR80y: Enoyl-[acyl-carrier-protein] reductase (NADPH) (n-C8:0) | H+ + Nicotinamide adenine dinucleotide phosphate - reduced + Trans-Oct-2-enoyl-[acyl-carrier protein] → Nicotinamide adenine dinucleotide phosphate + Octanoyl-ACP (n-C8:0ACP) | cytosol | 2.3.1.86 | WP_092264109.1 | -
3OAS100: 3-oxoacyl-[acyl-carrier-protein] synthase (n-C10:0) | H+ + Malonyl-[acyl-carrier protein] + Octanoyl-ACP (n-C8:0ACP) → 3-Oxodecanoyl-[acyl-carrier protein] + Acyl carrier protein + CO2 | cytosol | 2.3.1.86 | WP_092264124.1 or WP_092264128.1 | -
3OAR100: 3-oxoacyl-[acyl-carrier-protein] reductase (n-C10:0) | 3-Oxodecanoyl-[acyl-carrier protein] + H+ + Nicotinamide adenine dinucleotide phosphate - reduced ⇌ (R)-3-Hydroxydecanoyl-[acyl-carrier protein] + Nicotinamide adenine dinucleotide phosphate | cytosol | 2.3.1.86 | WP_092264126.1 or WP_092264734.1 or WP_092265739.1 | -
3HAD100: 3-hydroxyacyl-[acyl-carrier-protein] dehydratase (n-C10:0) | (R)-3-Hydroxydecanoyl-[acyl-carrier protein] → H2O + Trans-Dec-2-enoyl-[acyl-carrier protein] | cytosol | 4.2.1.59 | WP_092262906.1 | -
EAR100y: Enoyl-[acyl-carrier-protein] reductase (NADPH) (n-C10:0) | H+ + Nicotinamide adenine dinucleotide phosphate - reduced + Trans-Dec-2-enoyl-[acyl-carrier protein] → Decanoyl-ACP (n-C10:0ACP) + Nicotinamide adenine dinucleotide phosphate | cytosol | 2.3.1.86 | WP_092264109.1 | -
3OAS120: 3-oxoacyl-[acyl-carrier-protein] synthase (n-C12:0) | Decanoyl-ACP (n-C10:0ACP) + H+ + Malonyl-[acyl-carrier protein] → 3-Oxododecanoyl-[acyl-carrier protein] + Acyl carrier protein + CO2 | cytosol | 2.3.1.86 | WP_092264124.1 or WP_092264128.1 | -
3OAR120: 3-oxoacyl-[acyl-carrier-protein] reductase (n-C12:0) | 3-Oxododecanoyl-[acyl-carrier protein] + H+ + Nicotinamide adenine dinucleotide phosphate - reduced ⇌ (R)-3-Hydroxydodecanoyl-[acyl-carrier protein] + Nicotinamide adenine dinucleotide phosphate | cytosol | 2.3.1.86 | WP_092264126.1 or WP_092264734.1 or WP_092265739.1 | -
3HAD120: 3-hydroxyacyl-[acyl-carrier-protein] dehydratase (n-C12:0) | (R)-3-Hydroxydodecanoyl-[acyl-carrier protein] → H2O + Trans-Dodec-2-enoyl-[acyl-carrier protein] | cytosol | 4.2.1.59 | WP_092262906.1 | -
EAR120y: Enoyl-[acyl-carrier-protein] reductase (NADPH) (n-C12:0) | H+ + Nicotinamide adenine dinucleotide phosphate - reduced + Trans-Dodec-2-enoyl-[acyl-carrier protein] → Dodecanoyl-ACP (n-C12:0ACP) + Nicotinamide adenine dinucleotide phosphate | cytosol | 2.3.1.86 | WP_092264109.1 | -
3OAS140: 3-oxoacyl-[acyl-carrier-protein] synthase (n-C14:0) | Dodecanoyl-ACP (n-C12:0ACP) + H+ + Malonyl-[acyl-carrier protein] → 3-Oxotetradecanoyl-[acyl-carrier protein] + Acyl carrier protein + CO2 | cytosol | 2.3.1.86 | WP_092264124.1 or WP_092264128.1 | -
3OAR140: 3-oxoacyl-[acyl-carrier-protein] reductase (n-C14:0) | 3-Oxotetradecanoyl-[acyl-carrier protein] + H+ + Nicotinamide adenine dinucleotide phosphate - reduced ⇌ (R)-3-Hydroxytetradecanoyl-[acyl-carrier protein] + Nicotinamide adenine dinucleotide phosphate | cytosol | 2.3.1.86 | WP_092264126.1 or WP_092264734.1 or WP_092265739.1 | -
3HAD140: 3-hydroxyacyl-[acyl-carrier-protein] dehydratase (n-C14:0) | (R)-3-Hydroxytetradecanoyl-[acyl-carrier protein] → H2O + Trans-Tetradec-2-enoyl-[acyl-carrier protein] | cytosol | 4.2.1.59 | WP_092262906.1 | -
EAR140y: Enoyl-[acyl-carrier-protein] reductase (NADPH) (n-C14:0) | H+ + Nicotinamide adenine dinucleotide phosphate - reduced + Trans-Tetradec-2-enoyl-[acyl-carrier protein] → Myristoyl-ACP (n-C14:0ACP) + Nicotinamide adenine dinucleotide phosphate | cytosol | 2.3.1.86 | WP_092264109.1 | -
3OAS160: 3-oxoacyl-[acyl-carrier-protein] synthase (n-C16:0) | H+ + Malonyl-[acyl-carrier protein] + Myristoyl-ACP (n-C14:0ACP) → 3-Oxohexadecanoyl-[acyl-carrier protein] + Acyl carrier protein + CO2 | cytosol | 2.3.1.86 | WP_092264124.1 or WP_092264128.1 | -
3OAR160: 3-oxoacyl-[acyl-carrier-protein] reductase (n-C16:0) | 3-Oxohexadecanoyl-[acyl-carrier protein] + H+ + Nicotinamide adenine dinucleotide phosphate - reduced ⇌ R-3-hydroxypalmitoyl-[acyl-carrier protein] + Nicotinamide adenine dinucleotide phosphate | cytosol | 2.3.1.86 | WP_092264126.1 or WP_092264734.1 or WP_092265739.1 | -
3HAD160: 3-hydroxyacyl-[acyl-carrier-protein] dehydratase (n-C16:0) | R-3-hydroxypalmitoyl-[acyl-carrier protein] → H2O + Trans-Hexadec-2-enoyl-[acyl-carrier protein] | cytosol | 4.2.1.59 | WP_092262906.1 | -
EAR160y: Enoyl-[acyl-carrier-protein] reductase (NADPH) (n-C16:0) | H+ + Nicotinamide adenine dinucleotide phosphate - reduced + Trans-Hexadec-2-enoyl-[acyl-carrier protein] → Nicotinamide adenine dinucleotide phosphate + Palmitoyl-ACP (n-C16:0ACP) | cytosol | 1.3.1.10 | WP_092264109.1 | -
3OAS180: 3-oxoacyl-[acyl-carrier-protein] synthase (n-C18:0) | H+ + Malonyl-[acyl-carrier protein] + Palmitoyl-ACP (n-C16:0ACP) → 3-Oxooctadecanoyl-[acyl-carrier protein] + Acyl carrier protein + CO2 | cytosol | 2.3.1.41 | WP_092264124.1 or WP_092264128.1 | -
3OAR180: 3-oxoacyl-[acyl-carrier-protein] reductase (n-C18:0) | 3-Oxooctadecanoyl-[acyl-carrier protein] + H+ + Nicotinamide adenine dinucleotide phosphate - reduced ⇌ (R)-3-Hydroxyoctadecanoyl-[acyl-carrier protein] + Nicotinamide adenine dinucleotide phosphate | cytosol | 1.1.1.100 | WP_092264126.1 or WP_092264734.1 or WP_092265739.1 | -
3HAD180: 3-hydroxyacyl-[acyl-carrier-protein] dehydratase (n-C18:0) | (R)-3-Hydroxyoctadecanoyl-[acyl-carrier protein] → H2O + Trans-octadec-2-enoyl-[acyl-carrier protein] | cytosol | 4.2.1.61 | WP_092262906.1 | -
EAR180y: Enoyl-[acyl-carrier-protein] reductase (NADPH) (n-C18:0) | H+ + Nicotinamide adenine dinucleotide phosphate - reduced + Trans-octadec-2-enoyl-[acyl-carrier protein] → Nicotinamide adenine dinucleotide phosphate + Octadecanoyl-ACP (n-C18:0ACP) | cytosol | 1.3.1.10 | WP_092264109.1 | -
AACPS1: Acyl-[acyl-carrier-protein] synthetase (n-C14:0) | Acyl carrier protein + ATP + Tetradecanoate (n-C14:0) → AMP + Myristoyl-ACP (n-C14:0ACP) + Diphosphate | cytosol | 6.2.1.20 | WP_092263099.1 or (WP_092264127.1 and WP_092265821.1) | -
AACPS2: Acyl-[acyl-carrier-protein] synthetase  (n-C14:1) | Acyl carrier protein + ATP + Tetradecenoate (n-C14:1) → AMP + Diphosphate + Cis-tetradec-7-enoyl-[acyl-carrier protein] (n-C14:1) | cytosol | 6.2.1.20 | WP_092263099.1 or (WP_092264127.1 and WP_092265821.1) | -
3OAS161: 3-oxoacyl-[acyl-carrier-protein] synthase (n-C16:1) | H+ + Malonyl-[acyl-carrier protein] + Cis-tetradec-7-enoyl-[acyl-carrier protein] (n-C14:1) → 3-oxo-cis-palm-9-eoyl-[acyl-carrier protein] + Acyl carrier protein + CO2 | cytosol | 2.3.1.41 | WP_092264124.1 or WP_092264128.1 | -
3OAR161: 3-oxoacyl-[acyl-carrier-protein] reductase (n-C16:1) | 3-oxo-cis-palm-9-eoyl-[acyl-carrier protein] + H+ + Nicotinamide adenine dinucleotide phosphate - reduced → (R)-3-hydroxy-cis-palm-9-eoyl-[acyl-carrier protein] + Nicotinamide adenine dinucleotide phosphate | cytosol | 1.1.1.100 | WP_092264126.1 or WP_092264734.1 or WP_092265739.1 | -
3HAD161: 3-hydroxyacyl-[acyl-carrier-protein] dehydratase (n-C16:1) | (R)-3-hydroxy-cis-palm-9-eoyl-[acyl-carrier protein] → H2O + Trans-3-cis-9-palmitoleoyl-[acyl-carrier protein] | cytosol | 4.2.1.61 | WP_092262906.1 | -
EAR161y: Enoyl-[acyl-carrier-protein] reductase (NADPH) (n-C16:1) | H+ + Nicotinamide adenine dinucleotide phosphate - reduced + Trans-3-cis-9-palmitoleoyl-[acyl-carrier protein] → Cis-hexadec-9-enoyl-[acyl-carrier protein] (n-C16:1) + Nicotinamide adenine dinucleotide phosphate | cytosol | 1.3.1.10 | WP_092264109.1 | -
3OAS181: 3-oxoacyl-[acyl-carrier-protein] synthase (n-C18:1) | H+ + Cis-hexadec-9-enoyl-[acyl-carrier protein] (n-C16:1) + Malonyl-[acyl-carrier protein] → 3-oxo-cis-vacc-11-enoyl-[acyl-carrier protein] + Acyl carrier protein + CO2 | cytosol | 2.3.1.179 | WP_092264124.1 or WP_092264128.1 | -
3OAR181: 3-oxoacyl-[acyl-carrier-protein] reductase (n-C18:1) | 3-oxo-cis-vacc-11-enoyl-[acyl-carrier protein] + H+ + Nicotinamide adenine dinucleotide phosphate - reduced → (R)-3-hydroxy-cis-vacc-11-enoyl-[acyl-carrier protein] + Nicotinamide adenine dinucleotide phosphate | cytosol | 1.1.1.100 | WP_092264126.1 or WP_092264734.1 or WP_092265739.1 | -
3HAD181: 3-hydroxyacyl-[acyl-carrier-protein] dehydratase (n-C18:1) | (R)-3-hydroxy-cis-vacc-11-enoyl-[acyl-carrier protein] → H2O + Trans-3-cis-11-vacceoyl-[acyl-carrier protein] | cytosol | 4.2.1.61 | WP_092262906.1 | -
EAR181y: Enoyl-[acyl-carrier-protein] reductase (NADPH) (n-C18:1) | H+ + Nicotinamide adenine dinucleotide phosphate - reduced + Trans-3-cis-11-vacceoyl-[acyl-carrier protein] → Nicotinamide adenine dinucleotide phosphate + Cis-octadec-11-enoyl-[acyl-carrier protein] (n-C18:1) | cytosol | 1.3.1.10 | WP_092264109.1 | -
AACPS3: Acyl-[acyl-carrier-protein] synthetase  (n-C16:0) | Acyl carrier protein + ATP + Hexadecanoate (n-C16:0) → AMP + Palmitoyl-ACP (n-C16:0ACP) + Diphosphate | cytosol | 6.2.1.20 | WP_092263099.1 or (WP_092264127.1 and WP_092265821.1) | -
AACPS4: Acyl-[acyl-carrier-protein] synthetase  (n-C16:1) | Acyl carrier protein + ATP + Hexadecenoate (n-C16:1) → AMP + Cis-hexadec-9-enoyl-[acyl-carrier protein] (n-C16:1) + Diphosphate | cytosol | - | WP_092263099.1 or (WP_092264127.1 and WP_092265821.1) | -
AACPS5: Acyl-[acyl-carrier-protein] synthetase  (n-C18:1) | Acyl carrier protein + ATP + Octadecenoate (n-C18:1) → AMP + Cis-octadec-11-enoyl-[acyl-carrier protein] (n-C18:1) + Diphosphate | cytosol | - | WP_092263099.1 or (WP_092264127.1 and WP_092265821.1) | -
AACPS6: Acyl-[acyl-carrier-protein] synthetase  (n-C18:0) | Acyl carrier protein + ATP + Octadecanoate (n-C18:0) → AMP + Octadecanoyl-ACP (n-C18:0ACP) + Diphosphate | cytosol | 6.2.1.20 | WP_092263099.1 or (WP_092264127.1 and WP_092265821.1) | -
AACPS7: Acyl-[acyl-carrier-protein] synthetase  (n-C12:0) | Acyl carrier protein + ATP + Dodecanoate (n-C12:0) → AMP + Dodecanoyl-ACP (n-C12:0ACP) + Diphosphate | cytosol | 6.2.1. | WP_092263099.1 or (WP_092264127.1 and WP_092265821.1) | -
AACPS8: Acyl-[acyl-carrier-protein] synthetase  (n-C10:0) | Acyl carrier protein + ATP + Decanoate (n-C10:0) → AMP + Decanoyl-ACP (n-C10:0ACP) + Diphosphate | cytosol | 6.2.1.20 | WP_092263099.1 or (WP_092264127.1 and WP_092265821.1) | -
AACPS9: Acyl-[acyl-carrier-protein] synthetase  (n-C8:0) | Acyl carrier protein + ATP + Octanoate (n-C8:0) → AMP + Octanoyl-ACP (n-C8:0ACP) + Diphosphate | cytosol | 6.2.1. | WP_092263099.1 or (WP_092264127.1 and WP_092265821.1) | -
T2DECAI: Trans-2-decenoyl-ACP isomerase | Trans-Dec-2-enoyl-[acyl-carrier protein] ⇌ Cis-dec-3-enoyl-[acyl-carrier protein] (n-C10:1) | cytosol | - | - | -
3OAS121: 3-oxoacyl-[acyl-carrier-protein] synthase (n-C12:1) | Cis-dec-3-enoyl-[acyl-carrier protein] (n-C10:1) + H+ + Malonyl-[acyl-carrier protein] → 3-oxo-cis-dodec-5-enoyl-[acyl-carrier protein] + Acyl carrier protein + CO2 | cytosol | 2.3.1.41 | WP_092264124.1 or WP_092264128.1 | -
3OAR121: 3-oxoacyl-[acyl-carrier-protein] reductase (n-C12:1) | 3-oxo-cis-dodec-5-enoyl-[acyl-carrier protein] + H+ + Nicotinamide adenine dinucleotide phosphate - reduced → (R)-3-hydroxy-cis-dodec-5-enoyl-[acyl-carrier protein] + Nicotinamide adenine dinucleotide phosphate | cytosol | 1.1.1.100 | WP_092264126.1 or WP_092264734.1 or WP_092265739.1 | -
3HAD121: 3-hydroxyacyl-[acyl-carrier-protein] dehydratase (n-C12:1) | (R)-3-hydroxy-cis-dodec-5-enoyl-[acyl-carrier protein] → H2O + Trans-3-cis-5-dodecenoyl-[acyl-carrier protein] | cytosol | 4.2.1.61 | WP_092262906.1 | -
EAR121y: Enoyl-[acyl-carrier-protein] reductase (NADPH) (n-C12:1) | H+ + Nicotinamide adenine dinucleotide phosphate - reduced + Trans-3-cis-5-dodecenoyl-[acyl-carrier protein] → Cis-dodec-5-enoyl-[acyl-carrier protein] (n-C12:1) + Nicotinamide adenine dinucleotide phosphate | cytosol | 1.3.1.10 | WP_092264109.1 | -
3OAS141: 3-oxoacyl-[acyl-carrier-protein] synthase (n-C14:1) | Cis-dodec-5-enoyl-[acyl-carrier protein] (n-C12:1) + H+ + Malonyl-[acyl-carrier protein] → 3-oxo-cis-myristol-7-eoyl-[acyl-carrier protein] + Acyl carrier protein + CO2 | cytosol | 2.3.1.41 | WP_092264124.1 or WP_092264128.1 | -
3OAR141: 3-oxoacyl-[acyl-carrier-protein] reductase (n-C14:1) | 3-oxo-cis-myristol-7-eoyl-[acyl-carrier protein] + H+ + Nicotinamide adenine dinucleotide phosphate - reduced → (R)-3-hydroxy-cis-myristol-7-eoyl-[acyl-carrier protein] + Nicotinamide adenine dinucleotide phosphate | cytosol | 1.1.1.100 | WP_092264126.1 or WP_092264734.1 or WP_092265739.1 | -
3HAD141: 3-hydroxyacyl-[acyl-carrier-protein] dehydratase (n-C14:1) | (R)-3-hydroxy-cis-myristol-7-eoyl-[acyl-carrier protein] → H2O + Trans-3-cis-7-myristoleoyl-[acyl-carrier protein] | cytosol | 4.2.1.61 | WP_092262906.1 | -
EAR141y: Enoyl-[acyl-carrier-protein] reductase (NADPH) (n-C14:1) | H+ + Nicotinamide adenine dinucleotide phosphate - reduced + Trans-3-cis-7-myristoleoyl-[acyl-carrier protein] → Nicotinamide adenine dinucleotide phosphate + Cis-tetradec-7-enoyl-[acyl-carrier protein] (n-C14:1) | cytosol | 1.3.1.10 | WP_092264109.1 | -
ALAALAr: D-alanine-D-alanine ligase (reversible) | 2 D-Alanine + ATP ⇌ ADP + D-Alanyl-D-alanine + H+ + Phosphate | cytosol | 6.3.2.4 | WP_092263209.1 | -
UGMDDS: UDP-N-acetylmuramoyl-L-alanyl-D-glutamyl-meso-2,6-diaminopimeloyl-D-alanyl-D-alanine synthetase | D-Alanyl-D-alanine + ATP + UDP-N-acetylmuramoyl-L-alanyl-D-gamma-glutamyl-meso-2,6-diaminopimelate → ADP + H+ + Phosphate + UDP-N-acetylmuramoyl-L-alanyl-D-glutamyl-meso-2,6-diaminopimeloyl-D-alanyl-D-alanine | cytosol | 6.3.2.10 | WP_092264042.1 | -
PAPPT3: Phospho-N-acetylmuramoyl-pentapeptide-transferase (meso-2,6-diaminopimelate) | Undecaprenyl phosphate + UDP-N-acetylmuramoyl-L-alanyl-D-glutamyl-meso-2,6-diaminopimeloyl-D-alanyl-D-alanine → Undecaprenyl-diphospho-N-acetylmuramoyl-L-alanyl-D-glutamyl-meso-2,6-diaminopimeloyl-D-alanyl-D-alanine + UMP | cytosol | 2.7.8.13 | WP_092263696.1 | -
UAGPT3: UDP-N-acetylglucosamine-N-acetylmuramyl-(pentapeptide)pyrophosphoryl-undecaprenol N-acetylglucosamine transferase | UDP-N-acetyl-D-glucosamine + Undecaprenyl-diphospho-N-acetylmuramoyl-L-alanyl-D-glutamyl-meso-2,6-diaminopimeloyl-D-alanyl-D-alanine → H+ + Undecaprenyl-diphospho-N-acetylmuramoyl-(N-acetylglucosamine)-L-ala-D-glu-meso-2,6-diaminopimeloyl-D-ala-D-ala + UDP | cytosol | 2.4.1.227 | WP_092262903.1 or WP_092265196.1 | -
UAAGMDt: PBP substrate translocator | Undecaprenyl-diphospho-N-acetylmuramoyl-(N-acetylglucosamine)-L-ala-D-glu-meso-2,6-diaminopimeloyl-D-ala-D-ala [cytosol] ⇌ Undecaprenyl-diphospho-N-acetylmuramoyl-(N-acetylglucosamine)-L-ala-D-glu-meso-2,6-diaminopimeloyl-D-ala-D-ala [extracellular space] | several | - | - | -
ETHAAL: Ethanolamine ammonia-lyase | Ethanolamine → Acetaldehyde + Ammonium | cytosol | 4.3.1.7 | - | -
FACOAL100t2pp: Fatty-acid-CoA ligase (decanoate transport via vectoral Co-A coupling) | ATP [cytosol] + Coenzyme A [cytosol] + Decanoate (n-C10:0) [periplasm] + H+ [periplasm] → AMP [cytosol] + Decanoyl-CoA (n-C10:0CoA) [cytosol] + H+ [cytosol] + Diphosphate [cytosol] | several | - | WP_092264327.1 or WP_092264623.1 or WP_092265502.1 or WP_092265671.1 | -
FACOAE100: Fatty-acid-CoA thioesterase (decanoate) | Decanoyl-CoA (n-C10:0CoA) + H2O → Coenzyme A + Decanoate (n-C10:0) + H+ | cytosol | 3.1.2.2 | - | -
FACOAL120t2pp: Fatty-acid-CoA ligase (dodecanoate transport via vectoral Co-A coupling) | ATP [cytosol] + Coenzyme A [cytosol] + Dodecanoate (n-C12:0) [periplasm] + H+ [periplasm] → AMP [cytosol] + Dodecanoyl-CoA (n-C12:0CoA) [cytosol] + H+ [cytosol] + Diphosphate [cytosol] | several | - | WP_092264327.1 or WP_092264623.1 or WP_092265502.1 or WP_092265671.1 | -
FACOAL140t2pp: Fatty-acid-CoA ligase (tetradecanoate transport via vectoral Co-A coupling) | ATP [cytosol] + Coenzyme A [cytosol] + H+ [periplasm] + Tetradecanoate (n-C14:0) [periplasm] → AMP [cytosol] + H+ [cytosol] + Diphosphate [cytosol] + Tetradecanoyl-CoA (n-C14:0CoA) [cytosol] | several | - | WP_092264327.1 or WP_092264623.1 or WP_092265502.1 or WP_092265671.1 | -
FACOAE140: Fatty-acid-CoA thioesterase (tetradecanoate) | H2O + Tetradecanoyl-CoA (n-C14:0CoA) → Coenzyme A + H+ + Tetradecanoate (n-C14:0) | cytosol | 3.1.2.2 | WP_092264855.1 | -
FACOAL141t2pp: Fatty-acid-CoA ligase (tetradecenoate transport via vectoral Co-A coupling) | ATP [cytosol] + Coenzyme A [cytosol] + H+ [periplasm] + Tetradecenoate (n-C14:1) [periplasm] → AMP [cytosol] + H+ [cytosol] + Diphosphate [cytosol] + Tetradecenoyl-CoA (n-C14:1CoA) [cytosol] | several | - | WP_092264327.1 or WP_092264623.1 or WP_092265502.1 or WP_092265671.1 | -
FACOAE141: Fatty-acid-CoA thioesterase (tetradecenoate) | H2O + Tetradecenoyl-CoA (n-C14:1CoA) → Coenzyme A + H+ + Tetradecenoate (n-C14:1) | cytosol | - | - | -
FACOAL160t2pp: Fatty-acid-CoA ligase (hexadecanoate transport via vectoral Co-A coupling) | ATP [cytosol] + Coenzyme A [cytosol] + H+ [periplasm] + Hexadecanoate (n-C16:0) [periplasm] → AMP [cytosol] + H+ [cytosol] + Palmitoyl-CoA (n-C16:0CoA) [cytosol] + Diphosphate [cytosol] | several | - | WP_092264327.1 or WP_092264623.1 or WP_092265502.1 or WP_092265671.1 | -
FACOAE160: Fatty-acid-CoA thioesterase (hexadecanoate) | H2O + Palmitoyl-CoA (n-C16:0CoA) → Coenzyme A + H+ + Hexadecanoate (n-C16:0) | cytosol | 3.1.2.22 | WP_092264855.1 | -
FACOAL161t2pp: Fatty-acid-CoA ligase (hexadecenoate transport via vectoral Co-A coupling) | ATP [cytosol] + Coenzyme A [cytosol] + H+ [periplasm] + Hexadecenoate (n-C16:1) [periplasm] → AMP [cytosol] + H+ [cytosol] + Hexadecenoyl-CoA (n-C16:1CoA) [cytosol] + Diphosphate [cytosol] | several | - | WP_092264327.1 or WP_092264623.1 or WP_092265502.1 or WP_092265671.1 | -
FACOAE161: Fatty-acid-CoA thioesterase (hexadecenoate) | H2O + Hexadecenoyl-CoA (n-C16:1CoA) → Coenzyme A + H+ + Hexadecenoate (n-C16:1) | cytosol | - | WP_092264855.1 | -
FACOAL180t2pp: Fatty-acid-CoA ligase (octadecanoate transport via vectoral Co-A coupling) | ATP [cytosol] + Coenzyme A [cytosol] + H+ [periplasm] + Octadecanoate (n-C18:0) [periplasm] → AMP [cytosol] + H+ [cytosol] + Diphosphate [cytosol] + Stearoyl-CoA (n-C18:0CoA) [cytosol] | several | - | WP_092264327.1 or WP_092264623.1 or WP_092265502.1 or WP_092265671.1 | -
FACOAL181t2pp: Fatty-acid-CoA ligase (octadecenoate transport via vectoral Co-A coupling) | ATP [cytosol] + Coenzyme A [cytosol] + H+ [periplasm] + Octadecenoate (n-C18:1) [periplasm] → AMP [cytosol] + H+ [cytosol] + Octadecenoyl-CoA (n-C18:1CoA) [cytosol] + Diphosphate [cytosol] | several | - | WP_092264327.1 or WP_092264623.1 or WP_092265502.1 or WP_092265671.1 | -
FACOAL60t2pp: Fatty-acid-CoA ligase (hexanoate transport via vectoral Co-A coupling) | ATP [cytosol] + Coenzyme A [cytosol] + H+ [periplasm] + Hexanoate (n-C6:0) [periplasm] → AMP [cytosol] + H+ [cytosol] + Hexanoyl-CoA (n-C6:0CoA) [cytosol] + Diphosphate [cytosol] | several | - | WP_092264327.1 or WP_092264623.1 or WP_092265502.1 or WP_092265671.1 | -
FACOAL80t2pp: Fatty-acid-CoA ligase (octanoate transport via vectoral Co-A coupling) | ATP [cytosol] + Coenzyme A [cytosol] + H+ [periplasm] + Octanoate (n-C8:0) [periplasm] → AMP [cytosol] + H+ [cytosol] + Octanoyl-CoA (n-C8:0CoA) [cytosol] + Diphosphate [cytosol] | several | - | WP_092264327.1 or WP_092264623.1 or WP_092265502.1 or WP_092265671.1 | -
FACOAE80: Fatty-acid-CoA thioesterase (octanoate) | H2O + Octanoyl-CoA (n-C8:0CoA) → Coenzyme A + H+ + Octanoate (n-C8:0) | cytosol | - | - | -
G1PACT: Glucosamine-1-phosphate N-acetyltransferase | Acetyl-CoA + D-Glucosamine 1-phosphate → N-Acetyl-D-glucosamine 1-phosphate + Coenzyme A + H+ | cytosol | 2.3.1.157 | WP_092264071.1 | -
UAGDP: UDP-N-acetylglucosamine diphosphorylase | N-Acetyl-D-glucosamine 1-phosphate + H+ + UTP → Diphosphate + UDP-N-acetyl-D-glucosamine | cytosol | 2.7.7.23 | WP_092264071.1 | -
UAGCVT: UDP-N-acetylglucosamine 1-carboxyvinyltransferase | Phosphoenolpyruvate + UDP-N-acetyl-D-glucosamine → Phosphate + UDP-N-acetyl-3-O-(1-carboxyvinyl)-D-glucosamine | cytosol | 2.5.1.7 | WP_092265452.1 | -
UAPGR: UDP-N-acetylenolpyruvoylglucosamine reductase | H+ + Nicotinamide adenine dinucleotide phosphate - reduced + UDP-N-acetyl-3-O-(1-carboxyvinyl)-D-glucosamine → Nicotinamide adenine dinucleotide phosphate + UDP-N-acetylmuramate | cytosol | 1.3.1.98 | WP_092265198.1 | -
UAMAS: UDP-N-acetylmuramoyl-L-alanine synthetase | L-Alanine + ATP + UDP-N-acetylmuramate → ADP + H+ + Phosphate + UDP-N-acetylmuramoyl-L-alanine | cytosol | 6.3.2.8 | WP_092265197.1 | -
UAMAGS: UDP-N-acetylmuramoyl-L-alanyl-D-glutamate synthetase | ATP + D-Glutamate + UDP-N-acetylmuramoyl-L-alanine → ADP + H+ + Phosphate + UDP-N-acetylmuramoyl-L-alanyl-D-glutamate | cytosol | 6.3.2.9 | WP_092264520.1 | -
UAAGDS: UDP-N-acetylmuramoyl-L-alanyl-D-glutamyl-meso-2,6-diaminopimelate synthetase | Meso-2,6-Diaminoheptanedioate + ATP + UDP-N-acetylmuramoyl-L-alanyl-D-glutamate → ADP + H+ + Phosphate + UDP-N-acetylmuramoyl-L-alanyl-D-gamma-glutamyl-meso-2,6-diaminopimelate | cytosol | 6.3.2.13 | WP_092264211.1 or WP_092265801.1 | -
G1PCTYT: Alpha-D-glucose cytidylyltransferase | CTP + D-Glucose 1-phosphate + H+ ⇌ Diphosphate + CDP-glucose | cytosol | 2.7.7.33 | - | -
CDPGLC46DH: CDP glucose 4 6 dehydratase | CDP-glucose → H2O + CDP-4-dehydro-6-deoxy-D-glucose | cytosol | 4.2.1.45 | - | -
CDP4D6DGLCRx: CDP 4 dehydro 6 deoxyglucose reductase | H+ + Nicotinamide adenine dinucleotide - reduced + CDP-4-dehydro-6-deoxy-D-glucose → H2O + Nicotinamide adenine dinucleotide + CDP-4-dehydro-3-6-dideoxy-D-glucose | cytosol | - | - | -
CDPABEQS: CDP abequose synthase | H+ + Nicotinamide adenine dinucleotide - reduced + CDP-4-dehydro-3-6-dideoxy-D-glucose → Nicotinamide adenine dinucleotide + CDP-abequose | cytosol | - | - | -
UDCPAT: Abequosyl transferase | CDP-abequose + Undecaprenyl diphosphate galactose-rhamnose-mannose → CDP + H+ + Undecaprenyl diphosphate galactose-rhamnose-mannose-abequose | cytosol | - | - | -
OACT: O-antigen Acetyl-Transferase | Acetyl-CoA + Undecaprenyl diphosphate galactose-rhamnose-mannose-abequose → Coenzyme A + Undecaprenyl diphosphate galactose-rhamnose-mannose-abequose-acetyl | cytosol | - | - | -
G1PTT: Glucose-1-phosphate thymidylyltransferase | DTTP + D-Glucose 1-phosphate + H+ → DTDPglucose + Diphosphate | cytosol | 2.7.7.24 | WP_092264784.1 | -
TDPGDH: DTDPglucose 4,6-dehydratase | DTDPglucose → DTDP-4-dehydro-6-deoxy-D-glucose + H2O | cytosol | 4.2.1.46 | WP_092264783.1 or WP_092265088.1 | -
TDPDRE: DTDP-4-dehydrorhamnose 3,5-epimerase | DTDP-4-dehydro-6-deoxy-D-glucose → DTDP-4-dehydro-6-deoxy-L-mannose | cytosol | 5.1.3.13 | WP_092264785.1 | -
TDPDRR: DTDP-4-dehydrorhamnose reductase | DTDP-4-dehydro-6-deoxy-L-mannose + H+ + Nicotinamide adenine dinucleotide phosphate - reduced → DTDP-L-rhamnose + Nicotinamide adenine dinucleotide phosphate | cytosol | 1.1.1.133 | WP_092264786.1 | -
UDCPRT: Rhamnosyl transferase | DTDP-L-rhamnose + Undecaprenyl diphosphate galactose → DTDP + H+ + Undecaprenyl diphosphate galactose-rhamnose | cytosol | - | - | -
UDCPMT: Mannosyl transferase | GDP-D-mannose + Undecaprenyl diphosphate galactose-rhamnose → GDP + H+ + Undecaprenyl diphosphate galactose-rhamnose-mannose | cytosol | - | - | -
GALUi: UTP-glucose-1-phosphate uridylyltransferase (irreversible) | D-Glucose 1-phosphate + H+ + UTP → Diphosphate + UDPglucose | cytosol | 2.7.7.9 | WP_092264735.1 | -
UDPGD: UDPglucose 6-dehydrogenase | H2O + 2 Nicotinamide adenine dinucleotide + UDPglucose → 3 H+ + 2 Nicotinamide adenine dinucleotide - reduced + UDP-D-glucuronate | cytosol | 1.1.1.22 | WP_092265748.1 | -
GF6PTA: Glutamine-fructose-6-phosphate transaminase | D-Fructose 6-phosphate + L-Glutamine → D-Glucosamine 6-phosphate + L-Glutamate | cytosol | 2.6.1.16 | WP_092264527.1 or WP_092264686.1 | -
PGAMT: Phosphoglucosamine mutase | D-Glucosamine 1-phosphate ⇌ D-Glucosamine 6-phosphate | cytosol | 5.4.2.10 | WP_092263203.1 or WP_092263865.1 | -
GLUR: Glutamate racemase | D-Glutamate ⇌ L-Glutamate | cytosol | 5.1.1.3 | WP_092263644.1 | -
MAN1PT2: Mannose-1-phosphate guanylyltransferase (GDP) | GDP + H+ + D-Mannose 1-phosphate → GDP-D-mannose + Phosphate | cytosol | 2.7.7.22 | WP_092264775.1 | -
MI1PP: Myo-inositol 1-phosphatase | H2O + 1D-myo-Inositol 1-phosphate → Myo-Inositol + Phosphate | cytosol | 3.1.3.25 | WP_092263797.1 | -
UDCPDP: Undecaprenyl-diphosphatase | H2O + Undecaprenyl diphosphate → H+ + Phosphate + Undecaprenyl phosphate | cytosol | - | WP_092263051.1 | -
UDCPGT: Undecaprenol-phosphate galactosephosphotransferase | 2 H+ + Undecaprenyl phosphate + UDPgalactose → UMP + Undecaprenyl diphosphate galactose | cytosol | - | - | -
UDCPDPex: Undecaprenyl-diphosphatase (periplasm) | H2O + Undecaprenyl diphosphate → H+ + Phosphate + Undecaprenyl phosphate | extracellular space | - | WP_092263051.1 | -
UDCPPtexi: Undecaprenyl phosphate transport (external to cytoplasm) | Undecaprenyl phosphate [extracellular space] → Undecaprenyl phosphate [cytosol] | several | - | - | -

Genes: WP_092262906.1, WP_092264126.1, WP_092264734.1, WP_092265739.1, WP_092264124.1, WP_092264128.1, WP_092263099.1, WP_092264127.1, WP_092265821.1, WP_092263209.1, WP_092264109.1, WP_092264855.1, WP_092264327.1, WP_092264623.1, WP_092265502.1, WP_092265671.1, WP_092264071.1, WP_092264784.1, WP_092264735.1, WP_092264527.1, WP_092264686.1, WP_092263644.1, WP_092264775.1, WP_092263797.1, WP_092263696.1, WP_092263203.1, WP_092263865.1, WP_092264785.1, WP_092264786.1, WP_092264783.1, WP_092265088.1, WP_092264211.1, WP_092265801.1, WP_092265452.1, WP_092262903.1, WP_092265196.1, WP_092264520.1, WP_092265197.1, WP_092265198.1, WP_092263051.1, WP_092265748.1, WP_092264042.1